Cholesterol biosynthesis in Calcarius ornatus

Class: Steroid biosynthesis. Proteins placed by automatic annotation (unreviewed entries).

Member: 7-dehydrocholesterol reductase (EC 1.3.1.21). Genes: Dhcr7 (CALORN_R04240, A0A852A6G9)
  cholesterol + NADP(+) = 7-dehydrocholesterol + NADPH + H(+) [RHEA:23984]
  7-dehydrodesmosterol + NADPH + H(+) = desmosterol + NADP(+) [RHEA:46740]
Member: Delta(14)-sterol reductase (EC 1.3.1.70). Genes: Lbr (CALORN_R10823, A0A852A4U1)
  5alpha-cholest-8,14-dien-3beta-ol + NADPH + H(+) = 5alpha-cholest-8-en-3beta-ol + NADP(+) [RHEA:46456]
  4,4-dimethyl-8,14-cholestadien-3beta-ol + NADPH + H(+) = 4,4-dimethyl-5alpha-cholest-8-en-3beta-ol + NADP(+) [RHEA:46812]
  4,4-dimethyl-5alpha-cholesta-8,24-dien-3beta-ol + NADP(+) = 4,4-dimethyl-5alpha-cholesta-8,14,24-trien-3beta-ol + NADPH + H(+) [RHEA:18561]
